A KEGG organism pathway
Organism: Lysinibacillus xylanilyticus (Prokaryotes > Bacteria > Bacilli > Lysinibacillus)
Derived from the reference map by orthology, which does not show that the pathway is active here.
Only part of this genome's gene assignments is listed here.

Reactions:
- Formamide => Ammonia + Formate. Formamide + H2O <=> Formate + Ammonia (R00524, EC 3.5.1.49). Catalysed by formamidase: fmdA (ACQCPS_18205).

The pathway described above: Nitrogen metabolism - Lysinibacillus xylanilyticus
KEGG pathway lxn00910
Class: Metabolism > Energy metabolism
